Organism: Pseudopuniceibacterium antarcticum HQ09, genome GCF_014899185.1 (Alphaproteobacteria); 11 of 11 orthologous groups of one pathway present.

- MurA, UDP-N-acetylglucosamine enolpyruvyl transferase (COG0766; EC 2.5.1.7): F3W81_RS01010 (WP_193081772.1, 423 aa)
- MurB, UDP-N-acetylmuramate dehydrogenase (COG0812; 1.3.1.98): F3W81_RS07625 (WP_193083015.1, 310 aa)
- MurC, UDP-N-acetylmuramate-alanine ligase (COG0773; EC 6.3.2.8): F3W81_RS07635 (WP_193083016.1, 467 aa)
- MurD, UDP-N-acetylmuramoylalanine-D-glutamate ligase (COG0771; EC 6.3.2.9): F3W81_RS07660 (WP_193083021.1, 470 aa)
- MurE, UDP-N-acetylmuramyl tripeptide synthase (COG0769; EC 6.3.2.13): F3W81_RS07675 (WP_226941905.1, 508 aa)
- MurF, UDP-N-acetylmuramyl pentapeptide synthase (COG0770; EC 6.3.2.10): F3W81_RS07670 (WP_193083023.1, 475 aa)
- Rfe, UDP-N-acetylmuramyl pentapeptide phosphotransferase/UDP-N-acetylglucosamine-1-phosphate transferase (COG0472; EC 2.7.8.13): F3W81_RS07665 (WP_193083022.1, 360 aa)
- MurG, UDP-N-acetylglucosamine:LPS N-acetylglucosamine transferase (COG0707; EC 2.4.1.227): F3W81_RS07640 (WP_193083017.1, 374 aa)
- MurI, Glutamate racemase (COG0796; EC 5.1.1.3): F3W81_RS02855 (WP_193082166.1, 270 aa)
- DdlA, D-alanine-D-alanine ligase (COG1181; EC 6.3.2.4): F3W81_RS07620 (WP_193083706.1, 306 aa), F3W81_RS14775 (WP_193079889.1, 356 aa)
- Alr, Alanine racemase (COG0787; EC 5.1.1.1): F3W81_RS07090 (WP_193082916.1, 347 aa)

Pathway or system: Mureine biosynthesis.
